# Pavir.1NG010700 targets (part 7 of 12)

Organism: Panicum virgatum
Source: PlantRegMap

Genes with the motif in their promoter, continued:
Pavir.9KG526700 Pavir.2NG635100 Pavir.3KG135900 Pavir.9NG619100 Pavir.5NG319100 Pavir.6NG108800 Pavir.5KG476000 Pavir.9NG748100 Pavir.5KG127100 Pavir.J735400 Pavir.3NG185400 Pavir.2KG445100 Pavir.5KG249300 Pavir.4KG356400 Pavir.3KG382300 Pavir.2NG540300 Pavir.2NG440500 Pavir.J123900 Pavir.8NG226200 Pavir.2KG347600 Pavir.5NG196100 Pavir.1KG319700 Pavir.5KG663400 Pavir.7NG230000 Pavir.8NG180300
Pavir.3KG504400 Pavir.9KG017200 Pavir.2NG593800 Pavir.2NG462700 Pavir.1KG277700 Pavir.2KG054800 Pavir.9NG381500 Pavir.3NG222400 Pavir.1KG048900 Pavir.9NG394700 Pavir.4KG074100 Pavir.8NG064000 Pavir.6KG384300 Pavir.5KG413900 Pavir.9NG561400 Pavir.4NG026200 Pavir.8NG043700 Pavir.J655300 Pavir.9KG098600 Pavir.4NG161000 Pavir.1NG182400 Pavir.4KG349000 Pavir.2NG526600 Pavir.1KG319200 Pavir.4NG128200
Pavir.8NG060000 Pavir.5KG010900 Pavir.6KG403800 Pavir.4KG155700 Pavir.2NG033700 Pavir.8NG027300 Pavir.3NG239600 Pavir.5KG010400 Pavir.9KG375300 Pavir.J542700 Pavir.7NG352600 Pavir.1NG292900 Pavir.7KG022000 Pavir.6KG220700 Pavir.4KG155400 Pavir.2NG122400 Pavir.3KG413100 Pavir.2NG464500 Pavir.2NG588300 Pavir.J482800 Pavir.2NG491200 Pavir.9KG026800 Pavir.1NG085800 Pavir.1KG213500 Pavir.7KG337900
Pavir.5KG175000 Pavir.4NG152200 Pavir.3KG289800 Pavir.6NG336800 Pavir.1KG152300 Pavir.7NG326200 Pavir.6NG099400 Pavir.3NG233900 Pavir.2KG089500 Pavir.9KG044400 Pavir.9NG093600 Pavir.7KG222000 Pavir.9KG254800 Pavir.3KG572800 Pavir.1NG462600 Pavir.7NG231500 Pavir.6KG006900 Pavir.2NG049700 Pavir.5NG645200 Pavir.9KG328400 Pavir.4KG165000 Pavir.3NG023200 Pavir.2KG538900 Pavir.9KG062700 Pavir.J345400
Pavir.1KG392500 Pavir.2NG205900 Pavir.6NG103200 Pavir.2KG235300 Pavir.2KG098600 Pavir.4KG087800 Pavir.3KG236500 Pavir.2NG225800 Pavir.7KG035800 Pavir.9NG691900 Pavir.1NG449900 Pavir.8NG055400 Pavir.5KG351600 Pavir.9NG616500 Pavir.5KG413600 Pavir.2NG491800 Pavir.9KG034600 Pavir.1NG272900 Pavir.3KG477800 Pavir.5NG045400 Pavir.5KG681000 Pavir.2KG358800 Pavir.5KG234900 Pavir.6NG342100 Pavir.5NG395900
Pavir.3KG347700 Pavir.9NG739400 Pavir.6NG059700 Pavir.5KG590300 Pavir.7NG390400 Pavir.5KG628700 Pavir.5KG182300 Pavir.5KG265200 Pavir.2NG490800 Pavir.5KG390800 Pavir.8KG332500 Pavir.9KG193500 Pavir.6KG365300 Pavir.5KG484000 Pavir.9NG850200 Pavir.8NG106000 Pavir.3NG171400 Pavir.4KG398600 Pavir.3KG045100 Pavir.5KG720500 Pavir.J125000 Pavir.5KG472500 Pavir.1KG325700 Pavir.5KG087800 Pavir.1NG350500
Pavir.9KG327400 Pavir.1NG240500 Pavir.J330400 Pavir.5KG676200 Pavir.9KG004900 Pavir.4KG026800 Pavir.4NG270800 Pavir.9NG122200 Pavir.3KG119400 Pavir.5KG046000 Pavir.9NG600800 Pavir.3KG011200 Pavir.6NG202100 Pavir.9NG454400 Pavir.5NG175600 Pavir.9NG258400 Pavir.2KG034500 Pavir.9NG051200 Pavir.5KG506300 Pavir.4NG211000 Pavir.1NG117700 Pavir.1KG088700 Pavir.J160000 Pavir.1NG054500 Pavir.4NG125200
Pavir.9NG114500 Pavir.2NG497900 Pavir.3KG272200 Pavir.7NG289100 Pavir.J611700 Pavir.J465600 Pavir.J257200 Pavir.9KG298800 Pavir.1NG337600 Pavir.1NG529800 Pavir.5NG574900 Pavir.2KG329500 Pavir.2KG258800 Pavir.2KG315000 Pavir.2NG648200 Pavir.6KG296600 Pavir.8NG104900 Pavir.2NG511300 Pavir.1KG020100 Pavir.5NG572300 Pavir.3NG171700 Pavir.9KG001900 Pavir.4NG077100 Pavir.J237900 Pavir.5NG309200
Pavir.7NG056000 Pavir.1KG340300 Pavir.6NG073500 Pavir.9KG460600 Pavir.7KG067200 Pavir.6NG211500 Pavir.6KG104000 Pavir.8NG115200 Pavir.6KG150700 Pavir.2NG626600 Pavir.9KG486800 Pavir.1KG456500 Pavir.7NG337900 Pavir.7NG268300 Pavir.4NG326800 Pavir.2NG571200 Pavir.8KG232100 Pavir.6NG083100 Pavir.J670300 Pavir.5NG221400 Pavir.1KG090700 Pavir.3NG013700 Pavir.3NG034700 Pavir.J496100 Pavir.1KG328600
Pavir.9NG008000 Pavir.J060000 Pavir.1KG092000 Pavir.9NG782700 Pavir.5KG642000 Pavir.4NG068700 Pavir.4NG267400 Pavir.4KG373000 Pavir.9KG254500 Pavir.9NG632400 Pavir.4KG404500 Pavir.9NG487600 Pavir.9KG346700 Pavir.3KG123700 Pavir.5KG332900 Pavir.5NG035800 Pavir.2KG327300 Pavir.9KG221000 Pavir.6NG195000 Pavir.5NG366000 Pavir.9NG270800 Pavir.7KG409100 Pavir.5NG261600 Pavir.J635800 Pavir.3KG106500
Pavir.2NG610700 Pavir.7KG429900 Pavir.J176100 Pavir.6KG080300 Pavir.3KG457400 Pavir.8NG297100 Pavir.8NG225900 Pavir.1KG469900 Pavir.3NG273700 Pavir.9KG385700 Pavir.9NG419500 Pavir.9NG786500 Pavir.2NG294200 Pavir.2NG153400 Pavir.9KG010000 Pavir.9NG772600 Pavir.8KG181200 Pavir.1KG238100 Pavir.3KG188000 Pavir.1NG051000 Pavir.9KG031400 Pavir.9NG526400 Pavir.3NG198100 Pavir.9NG076300 Pavir.1NG233700
Pavir.2NG451100 Pavir.J493200 Pavir.2KG015600 Pavir.4NG343800 Pavir.9NG321600 Pavir.8KG293700 Pavir.6KG044500 Pavir.3KG030900 Pavir.2KG559200 Pavir.4NG140800 Pavir.9KG129500 Pavir.9NG110000 Pavir.3KG492500 Pavir.2KG290600 Pavir.9NG066800 Pavir.5NG265400 Pavir.5KG570700 Pavir.3KG229800 Pavir.3KG337700 Pavir.7KG037600 Pavir.6NG154200 Pavir.9NG342700 Pavir.5KG732700 Pavir.3KG172000 Pavir.1NG149700
Pavir.4NG303400 Pavir.9KG241400 Pavir.7NG356800 Pavir.1NG485000 Pavir.7NG138500 Pavir.9KG280300 Pavir.3KG126600 Pavir.1NG502100 Pavir.5KG521600 Pavir.9NG507600 Pavir.3KG505400 Pavir.4NG178100 Pavir.6NG029200 Pavir.2KG430200 Pavir.5NG087700 Pavir.2NG630100 Pavir.8KG190400 Pavir.9NG791500 Pavir.4NG315100 Pavir.5KG131900 Pavir.J488800 Pavir.6NG305100 Pavir.J194200 Pavir.3NG170200 Pavir.5KG337100
Pavir.5KG693600 Pavir.9NG459800 Pavir.6NG350800 Pavir.2NG069800 Pavir.1KG265900 Pavir.J332500 Pavir.1KG425000 Pavir.4KG044800 Pavir.2KG411000 Pavir.J622800 Pavir.9KG365000 Pavir.5KG216400 Pavir.1NG186900 Pavir.2NG528500 Pavir.3NG215700 Pavir.8NG001000 Pavir.3KG359400 Pavir.7KG357500 Pavir.2KG310800 Pavir.J178300 Pavir.5NG329800 Pavir.3NG258900 Pavir.7NG028800 Pavir.J332700 Pavir.J514100
Pavir.J230600 Pavir.5NG273900 Pavir.2NG345600 Pavir.4NG299300 Pavir.8NG114000 Pavir.5NG301600 Pavir.3KG093600 Pavir.8KG285400 Pavir.6KG121000 Pavir.6KG335700 Pavir.4NG237300 Pavir.9KG046800 Pavir.1KG469400 Pavir.1KG397800 Pavir.7KG118700 Pavir.8KG235700 Pavir.2NG372200 Pavir.5NG542700 Pavir.2KG220600 Pavir.7KG068700 Pavir.1KG085900 Pavir.9NG596500 Pavir.9KG548900 Pavir.6KG042400 Pavir.3KG496500
Pavir.4KG041200 Pavir.5KG082400 Pavir.9NG631800 Pavir.5KG454700 Pavir.5NG322800 Pavir.2NG586200 Pavir.9NG259200 Pavir.3KG146700 Pavir.5NG374500 Pavir.9KG128800 Pavir.2NG070400 Pavir.9NG302300 Pavir.5NG178100 Pavir.7NG120400 Pavir.2NG134200 Pavir.J581200 Pavir.1KG200600 Pavir.2KG358700 Pavir.9NG440600 Pavir.4NG098400 Pavir.9KG088600 Pavir.3KG191500 Pavir.7KG363100 Pavir.2KG457100 Pavir.2KG489400
Pavir.J722100 Pavir.1NG170300 Pavir.6KG345400 Pavir.4KG169300 Pavir.1NG279800 Pavir.4KG389200 Pavir.J326600 Pavir.J078500 Pavir.6KG220900 Pavir.2NG578600 Pavir.8NG207000 Pavir.1NG075000 Pavir.8KG300200 Pavir.J256900 Pavir.2KG199500 Pavir.8KG285200 Pavir.7KG326400 Pavir.6NG221700 Pavir.2NG067000 Pavir.9NG314600 Pavir.4KG377500 Pavir.5NG421700 Pavir.9KG431100 Pavir.J474600 Pavir.6NG197700
Pavir.5NG624200 Pavir.3NG004200 Pavir.J263800 Pavir.J463700 Pavir.5NG153600 Pavir.2KG214700 Pavir.5KG076700 Pavir.1NG177900 Pavir.5KG612200 Pavir.5NG479300 Pavir.8KG332300 Pavir.9KG356700 Pavir.9KG302100 Pavir.1NG238700 Pavir.6NG168600 Pavir.4NG105200 Pavir.9NG801600 Pavir.5KG777600 Pavir.9NG628500 Pavir.3NG246600 Pavir.9NG208400 Pavir.4KG374600 Pavir.4KG367000 Pavir.4KG300500 Pavir.6NG187100
Pavir.8NG097300 Pavir.4NG090500 Pavir.5NG062700 Pavir.7NG340600 Pavir.5NG085200 Pavir.3KG110300 Pavir.2KG417300 Pavir.1NG375100 Pavir.5NG493800 Pavir.1KG301900 Pavir.2NG322500 Pavir.J358300 Pavir.2NG332600 Pavir.6KG309000 Pavir.9NG642600 Pavir.3NG033800 Pavir.5NG009600 Pavir.2NG069100 Pavir.5KG769000 Pavir.9NG832400 Pavir.5NG170300 Pavir.4NG252400 Pavir.8NG082600 Pavir.4KG015700 Pavir.7NG358800
Pavir.8NG344300 Pavir.4NG217000 Pavir.8NG204400 Pavir.J613600 Pavir.J363200 Pavir.7KG357900 Pavir.5KG168800 Pavir.J564500 Pavir.3KG322500 Pavir.8KG253600 Pavir.8NG304400 Pavir.8NG182900 Pavir.8KG274000 Pavir.1KG337200 Pavir.3KG172900 Pavir.J405500 Pavir.J566200 Pavir.5KG502800 Pavir.J595000 Pavir.6KG356000 Pavir.7NG143600 Pavir.1NG115700 Pavir.3NG121300 Pavir.9NG574400 Pavir.1KG482100
Pavir.1NG247200 Pavir.6NG164300 Pavir.1NG185400 Pavir.7KG002200 Pavir.8NG188500 Pavir.9KG383900 Pavir.5KG612900 Pavir.4KG174000 Pavir.2NG294700 Pavir.5KG329000 Pavir.9NG217100 Pavir.7KG024400 Pavir.9NG086000 Pavir.2KG357100 Pavir.3KG104000 Pavir.2KG221800 Pavir.5KG196900 Pavir.1KG423200 Pavir.6KG028500 Pavir.7NG318600 Pavir.2NG125800 Pavir.9KG122400 Pavir.J461400 Pavir.1NG219500 Pavir.7NG300800
Pavir.2NG577200 Pavir.6NG293000 Pavir.4NG023600 Pavir.7KG240300 Pavir.2KG359400 Pavir.J144300 Pavir.2NG509800 Pavir.2NG540000 Pavir.9NG098400 Pavir.6NG078600 Pavir.5KG596600 Pavir.4KG404700 Pavir.2NG182100 Pavir.5KG307200 Pavir.7KG239000 Pavir.3KG380300 Pavir.3NG261400 Pavir.5KG453500 Pavir.2KG404700 Pavir.1KG002700 Pavir.9NG449100 Pavir.2KG493300 Pavir.2NG533000 Pavir.J630000 Pavir.2KG538800
Pavir.7KG110700 Pavir.4KG118400 Pavir.8KG247800 Pavir.7KG223900 Pavir.4KG070900 Pavir.9NG411200 Pavir.5NG428100 Pavir.2KG546200 Pavir.J425200 Pavir.6NG020200 Pavir.1KG400100 Pavir.6NG309900 Pavir.9KG060900 Pavir.7NG397800 Pavir.6KG031300 Pavir.9NG153500 Pavir.9KG642600 Pavir.6NG342300 Pavir.2NG633600 Pavir.8KG127000 Pavir.2KG264200 Pavir.J471000 Pavir.9KG418800 Pavir.4KG205900 Pavir.3NG072700
Pavir.7KG260000 Pavir.2KG296500 Pavir.9NG349400 Pavir.5NG073500 Pavir.4NG283900 Pavir.9NG848200 Pavir.3KG035700 Pavir.3KG205700 Pavir.5KG732300 Pavir.1KG402900 Pavir.8KG320600 Pavir.2KG333600 Pavir.7NG410000 Pavir.3NG228700 Pavir.8NG191200 Pavir.5KG522700 Pavir.8NG012800 Pavir.9KG211400 Pavir.5KG682300 Pavir.3NG240000 Pavir.5KG162800 Pavir.9NG282000 Pavir.4KG001700 Pavir.7KG432100 Pavir.6KG222000
Pavir.1KG061800 Pavir.1NG557100 Pavir.J603200 Pavir.9NG793700 Pavir.2KG306300 Pavir.8KG203500 Pavir.8NG134700 Pavir.7KG069700 Pavir.2NG473800 Pavir.J179100 Pavir.2NG504400 Pavir.7NG238100 Pavir.5NG420600 Pavir.7KG426300 Pavir.9KG020300 Pavir.1KG509000 Pavir.3KG220000 Pavir.7NG338400 Pavir.3KG111900 Pavir.J319800 Pavir.6KG127300 Pavir.8KG386000 Pavir.3KG408200 Pavir.9NG042700 Pavir.5NG607300
Pavir.4KG231400 Pavir.6KG018800 Pavir.5KG427200 Pavir.5KG757200 Pavir.1NG105500 Pavir.1NG081500 Pavir.3NG315400 Pavir.4KG368700 Pavir.3NG026900 Pavir.2KG429600 Pavir.7NG192600 Pavir.7KG213400 Pavir.2NG040400 Pavir.9NG046100 Pavir.9KG434100 Pavir.3KG373900 Pavir.1NG147300 Pavir.4NG265100 Pavir.2NG202400 Pavir.1KG156200 Pavir.1KG523500 Pavir.4KG002900 Pavir.1KG134100 Pavir.4NG255300 Pavir.1NG192100
Pavir.3KG425100 Pavir.1KG075300 Pavir.1NG381200 Pavir.3KG434900 Pavir.5NG318100 Pavir.1NG221700 Pavir.5NG417700 Pavir.9KG643900 Pavir.5KG131700 Pavir.5KG101800 Pavir.J044400 Pavir.4NG294800 Pavir.3KG465200 Pavir.7KG346600 Pavir.1KG545000 Pavir.6NG356000 Pavir.5NG044100 Pavir.5KG217300 Pavir.9KG042000 Pavir.3NG300300 Pavir.1NG538500 Pavir.1NG440600 Pavir.7NG121400 Pavir.4KG408600 Pavir.6NG199000
Pavir.8NG118600 Pavir.1KG183500 Pavir.7KG255900 Pavir.2KG053300 Pavir.4KG299900 Pavir.3KG384600 Pavir.1KG233500 Pavir.6NG345900 Pavir.8KG183800 Pavir.9KG525500 Pavir.J026800 Pavir.9NG302700 Pavir.7KG259900 Pavir.9NG203700 Pavir.3KG347300 Pavir.7KG277200 Pavir.8NG326900 Pavir.J154200 Pavir.2NG102300 Pavir.4KG383400 Pavir.9KG605800 Pavir.1NG200500 Pavir.9NG641400 Pavir.6NG116300 Pavir.9NG755300
Pavir.4NG114600 Pavir.2NG166600 Pavir.1KG263200 Pavir.J574400 Pavir.6KG207600 Pavir.J062100 Pavir.9NG295600 Pavir.J164200 Pavir.3NG147400 Pavir.3KG516900 Pavir.3NG216400 Pavir.8NG135200 Pavir.8NG260900 Pavir.8KG072100 Pavir.3KG229700 Pavir.3KG412600 Pavir.9NG631300 Pavir.2KG321200 Pavir.4NG026900 Pavir.5NG010100 Pavir.1KG314300 Pavir.6NG265500 Pavir.4KG239600 Pavir.1NG120400 Pavir.1KG515800
Pavir.J330500 Pavir.9KG491000 Pavir.1NG182500 Pavir.7NG387500 Pavir.J609400 Pavir.4NG196600 Pavir.1NG409500 Pavir.1KG373500 Pavir.J080700 Pavir.7KG018700 Pavir.9NG709400 Pavir.3KG146000 Pavir.2KG100000 Pavir.5NG340800 Pavir.2KG107500 Pavir.J479900 Pavir.9KG500100 Pavir.9KG173000 Pavir.5NG370300 Pavir.7NG148400 Pavir.9NG417500 Pavir.3NG017500 Pavir.2NG602400 Pavir.9NG278700 Pavir.2KG134900
Pavir.6NG052100 Pavir.J327700 Pavir.9KG576300 Pavir.1KG200100 Pavir.J076400 Pavir.5NG007600 Pavir.9KG365100 Pavir.9NG816300 Pavir.8KG262600 Pavir.9KG371900 Pavir.6KG239700 Pavir.9KG273300 Pavir.1KG553100 Pavir.8NG029300 Pavir.2NG293900 Pavir.2NG599100 Pavir.8NG011500 Pavir.1KG491500 Pavir.5NG520600 Pavir.1NG076400 Pavir.1NG277200 Pavir.4NG243300 Pavir.1NG168500 Pavir.9NG449500 Pavir.4NG292200
Pavir.7NG346700 Pavir.2KG331500 Pavir.9KG420300 Pavir.2NG424800 Pavir.9KG537000 Pavir.3KG291300 Pavir.9KG380500 Pavir.7NG290300 Pavir.5KG192000 Pavir.5KG720400 Pavir.1NG387900 Pavir.9KG251600 Pavir.J207000 Pavir.5NG618700 Pavir.5KG724700 Pavir.4NG192700 Pavir.3KG107900 Pavir.5KG337000 Pavir.9KG225400 Pavir.2KG304800 Pavir.9KG223900 Pavir.5NG071600 Pavir.2NG573100 Pavir.2NG226900 Pavir.7KG135700
Pavir.9NG307000 Pavir.9NG257800 Pavir.3KG142800 Pavir.9NG811700 Pavir.5KG010800 Pavir.J556700 Pavir.3KG179100 Pavir.J243300 Pavir.4NG061800 Pavir.1KG131900 Pavir.7NG180200 Pavir.9KG237400 Pavir.6NG316500 Pavir.3KG404700 Pavir.6KG249900 Pavir.7NG198900 Pavir.9NG429400 Pavir.6KG397000 Pavir.7KG224300 Pavir.8NG245900 Pavir.4KG302600 Pavir.5NG547000 Pavir.9NG754000 Pavir.2KG551100 Pavir.1KG096700
Pavir.9NG464600 Pavir.1NG209700 Pavir.8NG243700 Pavir.7KG306400 Pavir.4NG338700 Pavir.J752500 Pavir.6NG079900 Pavir.3NG102500 Pavir.8KG228900 Pavir.6KG031000 Pavir.6NG226600 Pavir.9KG289000 Pavir.4KG265400 Pavir.6NG316100 Pavir.1NG520300 Pavir.6KG232200 Pavir.4NG167600 Pavir.5NG112900 Pavir.J017000 Pavir.4KG369700 Pavir.6KG143200 Pavir.3NG325300 Pavir.8KG259900 Pavir.2KG410800 Pavir.9KG007300
Pavir.4NG151700 Pavir.5NG149300 Pavir.9NG466300 Pavir.9NG236100 Pavir.9KG181100 Pavir.7KG220700 Pavir.5KG433800 Pavir.1NG393700 Pavir.6KG385100 Pavir.7NG098100 Pavir.1NG095200 Pavir.9NG362700 Pavir.5KG451100 Pavir.4KG279400 Pavir.9NG469200 Pavir.J604200 Pavir.2NG524000 Pavir.4NG335500 Pavir.8KG393000 Pavir.J202200 Pavir.8KG143200 Pavir.9KG266100 Pavir.7KG168600 Pavir.J590800 Pavir.6KG077300
Pavir.4NG137300 Pavir.3KG198400 Pavir.9KG642900 Pavir.5NG145100 Pavir.2KG229400 Pavir.3KG494900 Pavir.2NG158500 Pavir.6NG014500 Pavir.4NG131800 Pavir.3KG554700 Pavir.3KG492400 Pavir.8NG282800 Pavir.3NG126500 Pavir.7NG132200 Pavir.7KG355300 Pavir.4NG024900 Pavir.4NG056600 Pavir.8KG346900 Pavir.4KG173300 Pavir.8NG356200 Pavir.9NG563900 Pavir.6KG009100 Pavir.9NG645400 Pavir.7NG110100 Pavir.7KG315800
Pavir.1NG557300 Pavir.1KG164700 Pavir.2NG485600 Pavir.5KG754800 Pavir.4KG356800 Pavir.3KG529700 Pavir.4NG216700 Pavir.5NG115300 Pavir.5NG499500 Pavir.6NG072400 Pavir.5NG248700 Pavir.J665400 Pavir.3KG414700 Pavir.2KG548700 Pavir.2NG010200 Pavir.8KG177900 Pavir.8NG300500 Pavir.1KG095700 Pavir.1NG280300 Pavir.8KG155400 Pavir.9KG086200 Pavir.6KG273300 Pavir.5KG710700 Pavir.5NG092500 Pavir.9KG303900
Pavir.5NG036200 Pavir.5KG481800 Pavir.6NG045400 Pavir.9NG573700 Pavir.3NG262200 Pavir.2NG052800 Pavir.5NG593500 Pavir.1KG542900 Pavir.J457400 Pavir.2KG422400 Pavir.4NG023000 Pavir.6KG125400 Pavir.1KG294500 Pavir.J235200 Pavir.9NG134500 Pavir.7NG016100 Pavir.8NG339600 Pavir.4KG406500 Pavir.7KG395300 Pavir.5KG322600 Pavir.1NG400300 Pavir.4KG372900 Pavir.2NG012200 Pavir.5KG355700 Pavir.J508200
Pavir.9KG368900 Pavir.2KG377000 Pavir.6KG157700 Pavir.2KG112200 Pavir.3KG507600 Pavir.7NG168500 Pavir.7KG355800 Pavir.3KG533900 Pavir.J465100 Pavir.9NG459700 Pavir.6KG068600 Pavir.7NG410700 Pavir.3KG172500 Pavir.7KG104200 Pavir.2NG087700 Pavir.9NG773400 Pavir.9NG140800 Pavir.9NG759600 Pavir.5NG176300 Pavir.9KG388600 Pavir.6NG128500 Pavir.7NG171000 Pavir.7NG175900 Pavir.6KG363000 Pavir.9KG016700
Pavir.2KG461700 Pavir.5NG269800 Pavir.6NG311800 Pavir.5KG444800 Pavir.6NG061500 Pavir.2NG175700 Pavir.8KG125500 Pavir.6KG324900 Pavir.6KG029000 Pavir.7NG277700 Pavir.2NG287600 Pavir.1KG503600 Pavir.2KG172000 Pavir.9NG448300 Pavir.9KG075000 Pavir.5KG658100 Pavir.5NG009400 Pavir.4NG202200 Pavir.1NG160400 Pavir.9NG180700 Pavir.3KG247600 Pavir.5NG215000 Pavir.9NG242400 Pavir.5KG629900 Pavir.1KG227800
Pavir.9KG527400 Pavir.3KG544100 Pavir.4KG252500 Pavir.8NG247800 Pavir.J587200 Pavir.2NG594400 Pavir.5KG489900 Pavir.1KG505900 Pavir.6KG342400 Pavir.1KG241400 Pavir.2NG070500 Pavir.8NG119200 Pavir.6NG358200 Pavir.7NG222200 Pavir.1KG247900 Pavir.7NG140600 Pavir.5KG158300 Pavir.6KG265700 Pavir.9KG300800 Pavir.6KG032700 Pavir.1NG502200 Pavir.2NG238400 Pavir.3KG311800 Pavir.6NG041800 Pavir.1KG071900
Pavir.5NG144600 Pavir.6NG116700 Pavir.9KG245100 Pavir.5KG717100 Pavir.2NG017200 Pavir.5KG025700 Pavir.3KG078900 Pavir.9KG387700 Pavir.5NG613600 Pavir.8KG203200 Pavir.9NG453600 Pavir.5KG253000 Pavir.1KG430400 Pavir.2NG226500 Pavir.4KG377200 Pavir.8NG144900 Pavir.7KG242200 Pavir.2NG548100 Pavir.5KG347400 Pavir.6NG072000 Pavir.3NG175900 Pavir.5NG067700 Pavir.6NG039800 Pavir.6NG137700 Pavir.6NG357800
Pavir.1NG466400 Pavir.2KG081500 Pavir.5NG353500 Pavir.9KG348900 Pavir.3KG501800 Pavir.9NG690700 Pavir.7KG217200 Pavir.2NG484500 Pavir.8NG162100 Pavir.8NG003900 Pavir.2NG080500 Pavir.9NG683300 Pavir.7NG421700 Pavir.4KG333300 Pavir.1KG177400 Pavir.7KG163600 Pavir.7NG351800 Pavir.3KG083600 Pavir.7KG287800 Pavir.1KG236800 Pavir.1KG330700 Pavir.3NG306600 Pavir.5KG233900 Pavir.3KG043000 Pavir.6NG349300
Pavir.5KG463500 Pavir.8NG044500 Pavir.2KG228200 Pavir.3KG331100 Pavir.2NG289100 Pavir.1KG330400 Pavir.9KG002700 Pavir.9KG126200 Pavir.2KG434000 Pavir.8KG099400 Pavir.J278900 Pavir.1NG220000 Pavir.6KG307100 Pavir.9KG390400 Pavir.J606800 Pavir.2KG447800 Pavir.4KG385600 Pavir.2KG582100 Pavir.3KG449400 Pavir.6NG299200 Pavir.2KG336100 Pavir.6KG012700 Pavir.9KG493800 Pavir.1NG241700 Pavir.5KG641300
Pavir.5NG001000 Pavir.6NG122800 Pavir.4KG280200 Pavir.8NG339700 Pavir.7KG081500 Pavir.1KG140300 Pavir.3NG089100 Pavir.9NG125700 Pavir.6NG140900 Pavir.5NG177500 Pavir.5KG466500 Pavir.4KG384700 Pavir.6KG307700 Pavir.5KG364400 Pavir.4KG122700 Pavir.1KG468300 Pavir.5NG471600 Pavir.3NG225900 Pavir.7KG258800 Pavir.1KG209300 Pavir.1NG342900 Pavir.1NG321400 Pavir.8NG111100 Pavir.7NG167600 Pavir.8KG332600
Pavir.6KG104800 Pavir.7KG369600 Pavir.8KG002800 Pavir.6KG200200 Pavir.2NG062300 Pavir.1KG108600 Pavir.J686900 Pavir.4KG233400 Pavir.J670500 Pavir.5KG295800 Pavir.4KG050100 Pavir.7KG343400 Pavir.9KG061600 Pavir.7NG329100 Pavir.2NG306500 Pavir.3KG543400 Pavir.1NG554700 Pavir.6KG066600 Pavir.5NG112600 Pavir.2NG086600 Pavir.2NG516900 Pavir.5KG490900 Pavir.2NG187900 Pavir.2NG314800 Pavir.9KG385500
Pavir.J460500 Pavir.2NG088500 Pavir.1NG383600 Pavir.2KG341900 Pavir.4KG103500 Pavir.2NG188400 Pavir.2NG048400 Pavir.1KG536400 Pavir.J730500 Pavir.7NG055100 Pavir.3NG325700 Pavir.7NG020900 Pavir.9NG751900 Pavir.4KG167100 Pavir.1KG072200 Pavir.2NG062900 Pavir.4NG254100 Pavir.2NG116300 Pavir.3KG247900 Pavir.9KG256400 Pavir.5KG156700 Pavir.4NG070100 Pavir.2KG076000 Pavir.8KG164300 Pavir.7KG201700
Pavir.4NG000200 Pavir.3KG080100 Pavir.4NG189400 Pavir.5KG096500 Pavir.5NG458200 Pavir.5NG306400 Pavir.J141400 Pavir.5KG329200 Pavir.7KG082900 Pavir.7NG261000 Pavir.4KG179300 Pavir.2KG113900 Pavir.5KG166500 Pavir.6NG365300 Pavir.1KG035700 Pavir.5NG102300 Pavir.J402300 Pavir.7NG373000 Pavir.6KG210700 Pavir.7NG340500 Pavir.2KG422300 Pavir.4KG279600 Pavir.5NG389400 Pavir.2KG241200 Pavir.3NG287600
Pavir.J144500 Pavir.1NG195000 Pavir.7KG206000 Pavir.1KG124300 Pavir.9NG608100 Pavir.5NG121200 Pavir.5NG017600 Pavir.8KG154000 Pavir.1KG252100 Pavir.8NG254800 Pavir.9NG515100 Pavir.9KG330500 Pavir.7KG223000 Pavir.4NG023800 Pavir.9KG533100 Pavir.8NG109800 Pavir.6NG297600 Pavir.1NG471500 Pavir.5KG246200 Pavir.2NG415000 Pavir.5KG387700 Pavir.2KG363600 Pavir.4NG058100 Pavir.2NG045900 Pavir.J011000
Pavir.9KG177100 Pavir.6KG002100 Pavir.7KG435100 Pavir.9KG197400 Pavir.3NG015300 Pavir.2NG544600 Pavir.8NG149300 Pavir.2KG228600 Pavir.4NG161300 Pavir.8NG195900 Pavir.3KG011400 Pavir.3NG118300 Pavir.3KG358900 Pavir.9NG454600 Pavir.5KG092900 Pavir.J404700 Pavir.3NG296200 Pavir.J011800 Pavir.5KG542200 Pavir.J447900 Pavir.3NG017100 Pavir.5KG178100 Pavir.6KG386300 Pavir.J601700 Pavir.1KG411400
Pavir.2NG252300 Pavir.4KG208500 Pavir.9KG535400 Pavir.2NG168100 Pavir.1NG488300 Pavir.5KG448000 Pavir.2KG558200 Pavir.3NG211400 Pavir.8KG155900 Pavir.9KG229500 Pavir.9NG814200 Pavir.1KG122400 Pavir.1NG415600 Pavir.J091300 Pavir.2KG140100 Pavir.J143600 Pavir.4NG132700 Pavir.9NG841200 Pavir.9KG001200 Pavir.6KG054100 Pavir.2KG056500 Pavir.3KG276700 Pavir.2NG431900 Pavir.8NG146300 Pavir.7NG174900
Pavir.2KG287300 Pavir.1KG275500 Pavir.3NG222100 Pavir.4KG053000 Pavir.2NG172200 Pavir.2KG266800 Pavir.5KG045900 Pavir.3KG530900 Pavir.9NG387400 Pavir.4NG068600 Pavir.2NG458900 Pavir.7NG188500 Pavir.9KG409500 Pavir.9NG088400 Pavir.6KG239000 Pavir.4KG402500 Pavir.J338700 Pavir.9KG593000 Pavir.6KG253300 Pavir.2KG229000 Pavir.8NG013900 Pavir.4KG073500 Pavir.1KG091400 Pavir.1NG214900 Pavir.3KG530100
Pavir.1NG557600 Pavir.6KG252600 Pavir.5KG306300 Pavir.1NG330100 Pavir.9NG203000 Pavir.1NG190400 Pavir.5KG657100 Pavir.5KG431900 Pavir.8NG220700 Pavir.7NG090800 Pavir.2NG541400 Pavir.1KG472700 Pavir.9KG121500 Pavir.2KG503300 Pavir.J235600 Pavir.7NG007200 Pavir.2NG107000 Pavir.J073500 Pavir.8NG197900 Pavir.3NG236600 Pavir.6NG302400 Pavir.1NG382100 Pavir.3NG283400 Pavir.4KG385400 Pavir.6KG320200
Pavir.9NG075900 Pavir.4NG191500 Pavir.1NG033600 Pavir.5KG178600 Pavir.2KG129000 Pavir.7KG091100 Pavir.9NG437600 Pavir.J528800 Pavir.9NG573100 Pavir.2NG295300 Pavir.2NG524300 Pavir.7NG391500 Pavir.4NG025000 Pavir.5NG558500 Pavir.8NG111300 Pavir.4KG411200 Pavir.2NG461500 Pavir.4KG088500 Pavir.9NG775900 Pavir.3NG158800 Pavir.2NG609000 Pavir.4NG312100 Pavir.5KG458800 Pavir.3KG562600 Pavir.9KG572000
Pavir.1NG253600 Pavir.4NG123000 Pavir.2KG247200 Pavir.8KG031700 Pavir.2NG029700 Pavir.2NG327700 Pavir.6KG158400 Pavir.2KG037800 Pavir.2NG073600 Pavir.6KG014200 Pavir.6NG293700 Pavir.8KG330100 Pavir.1KG004100 Pavir.J481100 Pavir.6KG094800 Pavir.7NG409300 Pavir.4KG092900 Pavir.5NG415900 Pavir.1KG374100 Pavir.9KG196500 Pavir.9NG011900 Pavir.6KG390700 Pavir.9KG328300 Pavir.3KG501300 Pavir.9KG652600
Pavir.3KG364100 Pavir.3KG450100 Pavir.5KG075000 Pavir.J707100 Pavir.9NG334300 Pavir.3KG501600 Pavir.5KG129700 Pavir.3KG419100 Pavir.1NG399400 Pavir.2NG489000 Pavir.J146300 Pavir.9KG473400 Pavir.5KG021400 Pavir.J772800 Pavir.2KG248800 Pavir.1NG552600 Pavir.8NG192400 Pavir.5KG119900 Pavir.5KG570000 Pavir.2NG342500 Pavir.8NG052500 Pavir.3KG395700 Pavir.2NG149000 Pavir.J255900 Pavir.3KG418000
Pavir.5NG189900 Pavir.9KG513400 Pavir.1KG109600 Pavir.6KG378700 Pavir.1KG160400 Pavir.4KG147900 Pavir.7KG272800 Pavir.1NG147100 Pavir.3KG534500 Pavir.5KG017100 Pavir.8KG397400 Pavir.4NG297800 Pavir.1KG309400 Pavir.6KG259700 Pavir.9NG018900 Pavir.3KG393700 Pavir.7KG205500 Pavir.5KG667400 Pavir.9KG167800 Pavir.9KG094600 Pavir.8KG023000 Pavir.4KG254200 Pavir.7NG258200 Pavir.6KG255000 Pavir.5KG069800
Pavir.1KG219700 Pavir.5KG536500 Pavir.9NG836000 Pavir.2KG541500 Pavir.2KG565800 Pavir.7KG184800 Pavir.5KG051200 Pavir.6KG248500 Pavir.5NG112200 Pavir.2NG371700 Pavir.1KG145700 Pavir.4KG053300 Pavir.1NG238100 Pavir.5KG600600 Pavir.J317100 Pavir.4KG343600 Pavir.2NG035300 Pavir.2KG505800 Pavir.6KG068500 Pavir.4KG337800 Pavir.7KG049100 Pavir.5NG188900 Pavir.1NG523700 Pavir.1KG188500 Pavir.5KG088000
Pavir.5KG577800 Pavir.8KG293500 Pavir.J451800 Pavir.5KG028600 Pavir.4KG141400 Pavir.9NG288500 Pavir.5KG412400 Pavir.9KG633100 Pavir.9NG787500 Pavir.8NG066700 Pavir.5KG629700 Pavir.4NG028800 Pavir.J472200 Pavir.3NG042500 Pavir.2KG241100 Pavir.4NG218700 Pavir.1KG515400 Pavir.3KG033400 Pavir.4NG122000 Pavir.2KG406700 Pavir.1NG361100 Pavir.3KG530800 Pavir.9KG441700 Pavir.2NG517800 Pavir.8NG183200
Pavir.4KG281200 Pavir.J444300 Pavir.8KG380100 Pavir.2KG469800 Pavir.5KG301000 Pavir.7NG417000 Pavir.2KG369300 Pavir.1KG092800 Pavir.1KG160700 Pavir.5KG656400 Pavir.J713400 Pavir.9NG043500 Pavir.4KG318100 Pavir.5KG710000 Pavir.5KG744900 Pavir.6KG308400 Pavir.7KG341100 Pavir.4KG124300 Pavir.J020500 Pavir.J249900 Pavir.7NG037800 Pavir.6NG365200 Pavir.5NG433800 Pavir.5KG512500 Pavir.3KG401600
Pavir.3KG571300 Pavir.7KG393500 Pavir.3KG343200 Pavir.4NG208700 Pavir.9KG279600 Pavir.2KG182000 Pavir.2KG063100 Pavir.J566600 Pavir.1KG263300 Pavir.4NG044000 Pavir.5NG514700 Pavir.4KG235500 Pavir.5KG314000 Pavir.2NG607800 Pavir.3KG554800 Pavir.5NG104500 Pavir.7KG358500 Pavir.5KG165100 Pavir.8KG367600 Pavir.5NG346500 Pavir.2KG014900 Pavir.9KG020800 Pavir.9KG124200 Pavir.9KG599100 Pavir.9NG401100
Pavir.2KG527000 Pavir.5NG206900 Pavir.5KG387800 Pavir.3KG354500 Pavir.2KG021400 Pavir.2KG266700 Pavir.6NG308400 Pavir.7NG122700 Pavir.7KG422300 Pavir.7KG039800 Pavir.3KG259000 Pavir.5KG080400 Pavir.3KG452500 Pavir.2KG101900 Pavir.6KG273000 Pavir.3KG203500 Pavir.9NG573400 Pavir.6NG035800 Pavir.9KG202500 Pavir.5KG069600 Pavir.J425000 Pavir.1KG161500 Pavir.1KG060500 Pavir.2NG386900 Pavir.9KG156400
Pavir.8KG035700 Pavir.9NG471000 Pavir.6NG185900 Pavir.9KG438000 Pavir.8NG298000 Pavir.8KG375100 Pavir.6KG121400 Pavir.9NG015200 Pavir.1KG225000 Pavir.6NG359500 Pavir.3KG207500 Pavir.1KG171200 Pavir.J430200 Pavir.2NG050900 Pavir.3NG054000 Pavir.5NG627700 Pavir.9NG064000 Pavir.J759100 Pavir.3NG036700 Pavir.4NG329200 Pavir.2NG635300 Pavir.5NG074000 Pavir.4KG196700 Pavir.1NG185100 Pavir.9NG128800
Pavir.3NG277200 Pavir.1NG280200 Pavir.9NG160700 Pavir.9NG592900 Pavir.5KG260200 Pavir.2NG115200 Pavir.7NG432500 Pavir.5NG219800 Pavir.9NG080700 Pavir.J091400 Pavir.2KG458700 Pavir.2NG004200 Pavir.6KG332200 Pavir.3NG154400 Pavir.4NG295700 Pavir.1NG007700 Pavir.2NG076600 Pavir.2NG213400 Pavir.1NG080200 Pavir.1KG403100 Pavir.6NG058800 Pavir.8NG168200 Pavir.5KG356400 Pavir.4NG300500 Pavir.4NG162400
Pavir.6KG241200 Pavir.4NG147000 Pavir.5NG637600 Pavir.2NG040700 Pavir.9NG143600 Pavir.3KG173600 Pavir.9KG214800 Pavir.9KG511500 Pavir.5KG394700 Pavir.4KG095900 Pavir.9KG530800 Pavir.2NG329600 Pavir.1NG209200 Pavir.1KG082500 Pavir.2KG172400 Pavir.9NG007100 Pavir.1NG026200 Pavir.5KG287200 Pavir.2KG269700 Pavir.4NG142900 Pavir.5NG063600 Pavir.2NG268000 Pavir.5NG525800 Pavir.3KG004900 Pavir.7NG148200
Pavir.6NG079800 Pavir.8KG112700 Pavir.1NG049000 Pavir.3KG393200 Pavir.5NG466700 Pavir.3NG124300 Pavir.8KG067200 Pavir.2KG258300 Pavir.4NG010000 Pavir.5KG778500 Pavir.7KG366600 Pavir.8KG315300 Pavir.3KG395800 Pavir.8KG149500 Pavir.8NG118500 Pavir.9NG314200 Pavir.4KG222500 Pavir.J495400 Pavir.8KG094200 Pavir.5KG091000 Pavir.1KG130200 Pavir.7KG069200 Pavir.2NG325800 Pavir.8KG302800 Pavir.9KG019600
Pavir.3NG265100 Pavir.9NG215600 Pavir.7NG250100 Pavir.9NG632100 Pavir.9NG163600 Pavir.J212000 Pavir.6KG183600 Pavir.1KG499300 Pavir.7KG132200 Pavir.4NG099500 Pavir.9KG020100 Pavir.2NG408600 Pavir.9KG630500 Pavir.1NG513600 Pavir.2NG585700 Pavir.J686000 Pavir.2NG407500 Pavir.7KG424500 Pavir.J483400 Pavir.7KG086500 Pavir.7NG369900 Pavir.8KG021200 Pavir.3NG159400 Pavir.1NG323200 Pavir.3KG384900
Pavir.2NG621700 Pavir.2KG409000 Pavir.8NG178900 Pavir.1KG157700 Pavir.J095300 Pavir.8KG141800 Pavir.2NG402900 Pavir.9KG491500 Pavir.9KG169800 Pavir.6NG057200 Pavir.2NG575600 Pavir.7KG145900 Pavir.2KG440900 Pavir.4KG071300 Pavir.1KG090200 Pavir.8NG283200 Pavir.2NG398600 Pavir.7NG043600 Pavir.8KG186800 Pavir.7NG093000 Pavir.6KG106000 Pavir.5KG399500 Pavir.3KG084600 Pavir.9NG195000 Pavir.9KG104800
